Organism: Gossypium hirsutum
Source: MapMan bin assignment (PLAZA 5.0)

Mannan O-acetyltransferase (5):
Gohir.A02G102101, Gohir.D03G082100, Gohir.A12G111200, Gohir.D12G114500, Gohir.D08G132100

Endo-beta-1,4-mannanase (18):
Gohir.D02G179300, Gohir.A03G086800, Gohir.A13G055601, Gohir.D11G111200, Gohir.D13G066400, Gohir.A06G153140, Gohir.A11G182750, Gohir.D05G195600, Gohir.A05G192400, Gohir.A11G106300, Gohir.D13G066500, Gohir.D10G113000, Gohir.A07G132750, Gohir.D06G159700, Gohir.D11G189350, Gohir.A10G153200, Gohir.A12G118650, Gohir.A03G156200

MapMan bin: Cell wall organisation > hemicellulose > heteromannan > modification and degradation
Identifier: 21.2.3.2
Parent bin: Cell wall organisation > hemicellulose > heteromannan
Child terms with annotated genes: Cell wall organisation > hemicellulose > heteromannan > modification and degradation > mannan O-acetyltransferase (MOAT) (5); Cell wall organisation > hemicellulose > heteromannan > modification and degradation > endo-beta-1,4-mannanase (18)
